Tyrosine metabolism in Blautia producta ERR171261
Subsystem of AGORA2 Blautia producta ERR171261, a genome-scale metabolic model of Blautia producta ERR171261, version 2.01. It holds 3 reactions and 6 genes.

reaction | equation | compartment | EC | gene rule | PMID
PPND: prephenate dehydrogenase | NAD+ + Prephenate -> 3-(4-hydroxyphenyl)pyruvate + CO2 + NADH | cytosol | 1.3.1.12 | ERR171261.contigs.RAST.CDS.5363 | -
TYRTA: Tyrosine Transaminase | 2-Oxoglutarate + L-tyrosine <-> 3-(4-hydroxyphenyl)pyruvate + L-glutamate | cytosol | 2.6.1.1, 2.6.1.5, 2.6.1.57, 2.6.1.9 | (ERR171261.contigs.RAST.CDS.5897 or ERR171261.contigs.RAST.CDS.2943 or ERR171261.contigs.RAST.CDS.3401 or ERR171261.contigs.RAST.CDS.5168) or ERR171261.contigs.RAST.CDS.3401 or (ERR171261.contigs.RAST.CDS.545 and unknown gene) | -
PPND2: PrephenateNADP+ oxidoreductase(decarboxylating) | NADP+ + Prephenate -> 3-(4-hydroxyphenyl)pyruvate + CO2 + NADPH | cytosol | 1.3.1.13 | ERR171261.contigs.RAST.CDS.5363 | -

Genes: ERR171261.contigs.RAST.CDS.5363, ERR171261.contigs.RAST.CDS.5897, ERR171261.contigs.RAST.CDS.2943, ERR171261.contigs.RAST.CDS.3401, ERR171261.contigs.RAST.CDS.5168, ERR171261.contigs.RAST.CDS.545